Hexose metabolism in Pedobacter endophyticus

Class: Carbohydrate metabolism. Proteins placed by automatic annotation (unreviewed entries).

Member: aldose 1-epimerase (EC 5.1.3.3). Genes: IZT61_03700 (A0A7S9L0U0), IZT61_05655 (A0A7S9L1L0)
  alpha-D-glucose = beta-D-glucose [RHEA:10264]
